Organism: Dioscorea dumetorum
Source: MapMan bin assignment (PLAZA 5.0)

Genes assigned to this bin (5):
DDU479G0156 DDU440G0190 DDU420G0016 DDU256G0096 DDU556G0948

MapMan bin: Lipid metabolism > lipid degradation > fatty acid degradation > core beta-oxidation > multifunctional enzyme (MFP)
Identifier: 5.7.3.2.2
Parent bin: Lipid metabolism > lipid degradation > fatty acid degradation > core beta-oxidation
